Trehalose biosynthesis in Tetradesmus obliquus

Class: Glycan biosynthesis. Proteins placed by automatic annotation (unreviewed entries).

Member: trehalose-phosphatase (EC 3.1.3.12). Genes: BQ4739_LOCUS3493 (A0A383VBI6)
  alpha,alpha-trehalose 6-phosphate + H2O = alpha,alpha-trehalose + phosphate [RHEA:23420]
